7-cyano-7-deazaguanine biosynthesis in Terribacillus aidingensis

Class: Purine metabolism. Proteins placed by automatic annotation (unreviewed entries).

Member: 6-carboxytetrahydropterin synthase (EC 4.1.2.50). Genes: SAMN05421503_3043 (A0A285P548)
  7,8-dihydroneopterin 3'-triphosphate + H2O = 6-carboxy-5,6,7,8-tetrahydropterin + triphosphate + acetaldehyde + 2 H(+) [RHEA:27966]
Member: 7-carboxy-7-deazaguanine synthase (EC 4.3.99.3). Genes: queE (SAMN05421503_3042, A0A285P6I9)
  6-carboxy-5,6,7,8-tetrahydropterin + H(+) = 7-carboxy-7-carbaguanine + NH4(+) [RHEA:27974]
Member: 7-cyano-7-deazaguanine synthase (EC 6.3.4.20). Genes: queC (SAMN05421503_3044, A0A285PAK2)
  7-carboxy-7-carbaguanine + NH4(+) + 2 ATP = 7-cyano-7-carbaguanine + 2 AMP + 2 diphosphate + 2 H(+) [RHEA:27982]
